Pathway: Cytokine-cytokine receptor interaction - Orcinus orca (killer whale)
KEGG pathway oor04060
Organism: Orcinus orca (killer whale) (Eukaryotes > Animals > Mammals > Artiodactyla)
Derived from the reference map by orthology, which does not show that the pathway is active here.
Class: Environmental Information Processing > Signaling molecules and interaction

Cytokines are soluble extracellular proteins or glycoproteins that are crucial intercellular regulators and mobilizers of cells engaged in innate as well as adaptive inflammatory host defenses, cell growth, differentiation, cell death, angiogenesis, and development and repair processes aimed at the restoration of homeostasis. Cytokines are released by various cells in the body, usually in response to an activating stimulus, and they induce responses through binding to specific receptors on the cell surface of target cells. Cytokines can be grouped by structure into different families and their receptors can likewise be grouped.

## Interactions and regulation (reference wiring, genes placed by orthology)
Key: -> activation, -| inhibition, => induced expression, =| repressed expression, --- binding, -+- dissociation, ..> indirect effect, -/- lost interaction, ... state change.
IL6 -> the complex of IL6ST + IL6R
101274041 [IFNA] group (101274041 [IFNA], 101275016 [IFNA], 101275275 [IFNA], 101287367 [IFNA], 125964698 [IFNA], 125964699 [IFNA], 125964701 [IFNA], 125964702 [IFNA], 125964703 [IFNA]) -> the complex of IFNAR2 + IFNAR1
TNF -> TNFRSF1A; TNFRSF1B
CCL1 -> CCR8; ACKR4
CCL25 -> CCR9; ACKR4
CCL19 -> ACKR4; CCR7
CCL21 -> ACKR4; CCR7
101285495 [CXCL1_2_3]/101277391 [CXCL1_2_3]/101285237 [CXCL1_2_3] -> 101272048 [CXCR1]; CXCR2
101277882 [CXCL5_6] -> 101272048 [CXCR1]; CXCR2
CXCL8 -> 101272048 [CXCR1]; CXCR2
IL2 -> the complex of IL2RG + IL2RB + IL2RA; the complex of IL2RG + IL2RB
IL4 -> the complex of IL4R + IL2RG
IL7 -> the complex of IL7R + IL2RG
IL11 -> the complex of IL11RA + IL6ST
IL12A/IL12B -> the complex of IL12RB2 + IL12RB1
IL23A -> the complex of IL12RB1 + IL23R
IFNB1 -> the complex of IFNAR2 + IFNAR1
101273784 [IFNW] group (101273784 [IFNW], 101275530 [IFNW], 125964694 [IFNW], 125964695 [IFNW], 125964696 [IFNW], 125964697 [IFNW], 125964710 [IFNW]) -> the complex of IFNAR2 + IFNAR1
IFNK -> the complex of IFNAR2 + IFNAR1
IFNE -> the complex of IFNAR2 + IFNAR1
IFNG -> the complex of IFNGR2 + IFNGR1
LTA -> TNFRSF1A; TNFRSF1B; LTBR
LTB -> LTBR
TNFSF14 -> LTBR; TNFRSF6B
FASLG -> TNFRSF6B; FAS
TGFB1 is linked to the complex of TGFBR1 + TGFBR2 (relation type not given)
TGFB2 is linked to the complex of TGFBR1 + TGFBR2 (relation type not given)
TGFB3 is linked to the complex of TGFBR1 + TGFBR2 and the complex of ACVRL1 + TGFBR2 (relation type not given)
GDF15 is linked to TGFBR2 (relation type not given)
BMP2 -> the complex of BMPR1A + ACVR2A; the complex of BMPR1A + ACVR2B; the complex of BMPR1A + BMPR2; the complex of ACVR2A + BMPR1B; the complex of BMPR1B + ACVR2B; the complex of BMPR2 + BMPR1B
BMP4 -> the complex of BMPR1A + ACVR2A; the complex of BMPR1A + ACVR2B; the complex of BMPR1A + BMPR2; the complex of ACVR2A + BMPR1B; the complex of BMPR1B + ACVR2B; the complex of BMPR2 + BMPR1B
GDF5 -> the complex of BMPR1A + ACVR2A; the complex of BMPR1A + ACVR2B; the complex of BMPR1A + BMPR2; the complex of ACVR2A + BMPR1B; the complex of BMPR1B + ACVR2B; the complex of BMPR2 + BMPR1B
GDF6 -> the complex of BMPR1A + ACVR2A; the complex of BMPR1A + ACVR2B; the complex of BMPR1A + BMPR2; the complex of ACVR2A + BMPR1B; the complex of BMPR1B + ACVR2B; the complex of BMPR2 + BMPR1B
CCL22 -> CCR4
101273776 [CCL5] -> CCR4; CCR3; 101273680 [CCR1]
PPBP -> CXCR2
101285751 [PF4] -> CXCR3
CXCL9 -> CXCR3
CXCL10 -> CXCR3
CXCL11 -> CXCR3
IL9 -> the complex of 101282073 [IL9R] + IL2RG
IL15 -> the complex of IL15RA + IL2RG + IL2RB
IL21 -> the complex of IL21R + IL2RG
IL27 -> the complex of IL27RA + IL6ST
IL1A -> the complex of IL1RAP + IL1R1; IL1R2
IL1B -> the complex of IL1RAP + IL1R1; IL1R2
IL1RN -> IL1R2
IL1RN -| the complex of IL1RAP + IL1R1
IL36RN -> the complex of IL1RAP + IL36R
TNFSF15 -> TNFRSF6B; TNFRSF25
TNFSF10 -> 101271509 [TNFRSF10A_B]
GDF2 is linked to the complex of ACVRL1 + ACVR2A and the complex of ACVRL1 + BMPR2 (relation type not given)
BMP10 is linked to the complex of ACVRL1 + ACVR2A and the complex of ACVRL1 + BMPR2 (relation type not given)
INHA is linked to ACVR2A and ACVR2B (relation type not given)
BMP3 is linked to ACVR2B (relation type not given)
GDF7 -> the complex of BMPR1A + ACVR2A; the complex of BMPR1A + ACVR2B; the complex of BMPR1A + BMPR2; the complex of ACVR2A + BMPR1B; the complex of BMPR1B + ACVR2B; the complex of BMPR2 + BMPR1B
BMP15 -> the complex of BMPR2 + BMPR1B
101274027 [CCL3]/101283498 [CCL3]/101283229 [CCL3] -> 101273680 [CCR1]
101290197 [CCL8] -> ACKR4; 101274157 [CCR2]; 101273680 [CCR1]
CCL14 -> 101273680 [CCR1]
CXCL13 -> CXCR3; CXCR5
CXCL12 -> CXCR4; ACKR3
CXCL16 -> CXCR6
TSLP -> the complex of CRLF2 + IL7R
101275202 [IL3] -> the complex of IL3RA + CSF2RB
CLCF1 -> the complex of CNTFR + LIFR + IL6ST
CNTF -> the complex of CNTFR + LIFR + IL6ST
CTF1/101273363 [CTF2] -> the complex of LIFR + IL6ST
LIF -> the complex of LIFR + IL6ST
IL36B -> the complex of IL1RAP + IL36R
IL36G -> the complex of IL1RAP + IL36R
105748873 [IL1F10] -> the complex of IL1RAP + IL36R
105748874 [IL37] -> the complex of IL18RAP + IL18R1
IL18 -> the complex of IL18RAP + IL18R1
EDA -> EDAR
EDA -> EDA2R
NGF -> NGFR
GDF10 is linked to the complex of ACVR1B + ACVR2A (relation type not given)
GDF11 is linked to the complex of TGFBR1 + ACVR2A, the complex of TGFBR1 + ACVR2B, the complex of ACVR1B + ACVR2A and the complex of ACVR1B + ACVR2B (relation type not given)
CCL16 -> 101273680 [CCR1]
IL5 -> the complex of IL5RA + CSF2RB
CSF2 -> the complex of CSF2RB + CSF2RA
IL4 -> IL4R; the complex of IL13RA1 + IL4R; the complex of IL4R + IL13RA2
OSM -> the complex of LIFR + IL6ST
OSM -> the complex of OSMR + IL6ST
IL17A -> the complex of IL17RA + IL17RC
IL33 -> the complex of IL33R + IL1RAP
TNFSF11 -> TNFRSF11B; TNFRSF11A
TNFSF12 -> TNFRSF12A
CD70 -> CD27
TNFSF8 -> TNFRSF8
INHBA is linked to the complex of ACVR1B + ACVR2A and the complex of ACVR1B + ACVR2B (relation type not given)
INHBB is linked to the complex of ACVR1B + ACVR2A, the complex of ACVR1B + ACVR2B, the complex of ACVR1C + ACVR2A and the complex of ACVR1C + ACVR2B (relation type not given)
GDF1 is linked to the complex of ACVR1B + ACVR2A, the complex of ACVR1B + ACVR2B, the complex of ACVR1C + ACVR2A and the complex of ACVR1C + ACVR2B (relation type not given)
GDF3 is linked to the complex of ACVR1B + ACVR2A, the complex of ACVR1B + ACVR2B, the complex of ACVR1C + ACVR2A and the complex of ACVR1C + ACVR2B (relation type not given)
NODAL is linked to the complex of ACVR1B + ACVR2A, the complex of ACVR1B + ACVR2B, the complex of ACVR1C + ACVR2A and the complex of ACVR1C + ACVR2B (relation type not given)
MSTN -> the complex of TGFBR1 + ACVR2B; the complex of ACVR1B + ACVR2B
BMP5 -> the complex of ACVR2A + ACVR1; the complex of ACVR1 + ACVR2B; the complex of BMPR2 + ACVR1; the complex of BMPR1A + ACVR2A; the complex of BMPR1A + ACVR2B; the complex of BMPR1A + BMPR2; the complex of BMPR1B + ACVR2A; the complex of BMPR1B + ACVR2B; the complex of BMPR2 + BMPR1B
BMP6 -> the complex of ACVR2A + ACVR1; the complex of ACVR1 + ACVR2B; the complex of BMPR2 + ACVR1; the complex of BMPR1A + ACVR2A; the complex of BMPR1A + ACVR2B; the complex of BMPR1A + BMPR2; the complex of BMPR1B + ACVR2A; the complex of BMPR1B + ACVR2B; the complex of BMPR2 + BMPR1B
BMP7 -> the complex of ACVR2A + ACVR1; the complex of ACVR1 + ACVR2B; the complex of BMPR2 + ACVR1; the complex of BMPR1A + ACVR2A; the complex of BMPR1A + ACVR2B; the complex of BMPR1A + BMPR2; the complex of BMPR1B + ACVR2A; the complex of BMPR1B + ACVR2B; the complex of BMPR2 + BMPR1B
BMP8A/105747843 [BMP8] -> the complex of ACVR2A + ACVR1; the complex of ACVR1 + ACVR2B; the complex of BMPR2 + ACVR1; the complex of BMPR1A + ACVR2A; the complex of BMPR1A + ACVR2B; the complex of BMPR1A + BMPR2; the complex of BMPR1B + ACVR2A; the complex of BMPR1B + ACVR2B; the complex of BMPR2 + BMPR1B
101289706 [CCL2] -> 101274157 [CCR2]
101289951 [CCL11] -> CCR3
CCL24 -> CCR3
CCL26 -> CCR3
101284912 [XCL] -> XCR1
IL13 -> the complex of IL13RA1 + IL4R; the complex of IL4R + IL13RA2; IL13RA1; IL13RA2
IL10 -> the complex of IL10RB + IL10RA
IL19 -> the complex of IL20RA + IL20RB
IL17F -> the complex of IL17RA + IL17RC
IL17B -> IL17RB
IL17C -> IL17RE
CD40LG -> CD40
TNFSF9 -> TNFRSF9
TNFSF4 -> TNFRSF4
TNFSF18 -> TNFRSF18
GDF9 is linked to the complex of ACVR1B + BMPR2 (relation type not given)
CCL27/101272950 [CCL27] -> 101274157 [CCR2]; CCR3; CCR10
CCL28 -> CCR3; CCR10
CCL20 -> CCR6
CX3CL1 -> CX3CR1
EPO -> EPOR
101289821 [GH] -> GHR
PRL -> PRLR
THPO -> MPL
IL20 -> the complex of IL20RA + IL20RB; the complex of IL22RA1 + IL20RB
IL24 -> the complex of IL20RA + IL20RB; the complex of IL22RA1 + IL20RB
IL22 -> the complex of IL10RB + IL22RA1
IL26 -> the complex of IL20RA + IL10RB
IL25 -> the complex of IL17RB + IL17RA
IL16 -> CD4
TNFSF13 -> TNFRSF17; TNFRSF13B
TNFSF13B -> TNFRSF17; TNFRSF13B; TNFRSF13C
AMH is linked to the complex of ACVR1 + AMHR2 and the complex of BMPR1A + AMHR2 (relation type not given)
CSF3 -> CSF3R
LEP -> LEPR
101280138 [IFNL2_3]/125962636 [IFNL2_3] -> the complex of IL10RB + IFNLR1
101286075 [IFNL1]/101279894 [IFNL1] -> the complex of IL10RB + IFNLR1
IL34 -> CSF1R
CSF1 -> CSF1R

## Genes
CCL1 (101288892): C-C motif chemokine 1 [K05514]
CCL25 (101289094): C-C motif chemokine 25 [K13072]
CCL19 (101278908): C-C motif chemokine 19 isoform X1 [K05512]
CCL21 (101273206): C-C motif chemokine 21 isoform X1 [K16062]
101274027: C-C motif chemokine 3-like [K05408]
101283498: C-C motif chemokine 3-like [K05408]
101283229: C-C motif chemokine 3-like [K05408]
101274262: C-C motif chemokine 4 [K12964]
CCL22 (101280028): C-C motif chemokine 22 [K21095]
101273776: C-C motif chemokine 5 isoform X2 [K12499]
101290197: LOW QUALITY PROTEIN: C-C motif chemokine 8-like [K16596]
CCL14 (101282728): C-C motif chemokine 14 [K21092]
CCL16 (101282476): C-C motif chemokine 16 [K21093]
101289706: C-C motif chemokine 2 [K14624]
101289951: eotaxin [K16597]
CCL24 (101276836): C-C motif chemokine 24 [K21097]
CCL26 (101285932): C-C motif chemokine 26 [K21096]
101272950: uncharacterized protein LOC101272950 [K16598]
CCL27 (117203384): LOW QUALITY PROTEIN: C-C motif chemokine 27 [K16598]
CCL28 (101282795): C-C motif chemokine 28 [K05513]
CCL20 (101289519): C-C motif chemokine 20 isoform X1 [K14625]
101285495: growth-regulated alpha protein-like isoform X1 [K05505]
101277391: growth-regulated alpha protein-like [K05505]
101285237: growth-regulated protein homolog beta-like [K05505]
101277882: C-X-C motif chemokine 6 [K05506]
CXCL8 (101278129): interleukin-8 [K10030]
PPBP (101277637): platelet basic protein [K10029]
101285751: platelet factor 4 [K05407]
CXCL9 (101289508): C-X-C motif chemokine 9 isoform X1 [K05416]
CXCL10 (101289273): C-X-C motif chemokine 10 [K12671]
CXCL11 (101274544): C-X-C motif chemokine 11 [K12672]
CXCL13 (101273565): C-X-C motif chemokine 13 [K10032]
CXCL12 (101282620): stromal cell-derived factor 1 isoform X1 [K10031]
CXCL16 (101281807): C-X-C motif chemokine 16 [K10035]
CXCL14 (101283865): C-X-C motif chemokine 14 isoform X2 [K10033]
CXCL17 (101278327): C-X-C motif chemokine 17 [K22627]
101284912: lymphotactin isoform X1 [K05507]
CX3CL1 (101280273): fractalkine isoform X1 [K05508]
IL2 (101274648): interleukin-2 [K05429]
IL4 (101290331): interleukin-4 [K05430]
IL7 (101276026): interleukin-7 isoform X1 [K05431]
IL9 (101283367): interleukin-9 [K05432]
IL15 (101285823): interleukin-15 isoform X2 [K05433]
IL21 (101274894): interleukin-21 [K05434]
TSLP (101287457): thymic stromal lymphopoietin [K05436]
101275202: interleukin-3 [K04736]
IL5 (101289183): interleukin-5 [K05428]
CSF2 (101286998): granulocyte-macrophage colony-stimulating factor [K05427]
IL13 (101290079): interleukin-13 [K05435]
EPO (101276756): erythropoietin [K05437]
101289821: somatotropin [K05438]
PRL (101289965): prolactin isoform X2 [K05439]
THPO (101275544): thrombopoietin isoform X1 [K06854]
CSF3 (101286580): granulocyte colony-stimulating factor [K05423]
LEP (101276663): leptin [K05424]
IL6 (101281783): LOW QUALITY PROTEIN: interleukin-6 [K05405]
IL11 (101273916): interleukin-11 [K05417]
IL12A (101279088): interleukin-12 subunit alpha [K05406]
IL12B (101272835): interleukin-12 subunit beta [K05425]
IL23A (101281838): interleukin-23 subunit alpha [K05426]
IL27 (101287970): interleukin-27 subunit alpha [K22629]
CLCF1 (101284848): cardiotrophin-like cytokine factor 1 isoform X2 [K05421]
CNTF (101286504): ciliary neurotrophic factor [K05420]
CTF1 (101282558): cardiotrophin-1 isoform X2 [K05422]
101273363: cardiotrophin-2-like [K24382]
LIF (101280797): leukemia inhibitory factor isoform X2 [K05419]
OSM (101277557): oncostatin-M [K05418]
IL10 (101271889): interleukin-10 [K05443]
IL19 (101271645): interleukin-19 [K05444]
IL20 (101270833): LOW QUALITY PROTEIN: interleukin-20 [K22667]
IL24 (101270580): interleukin-24 isoform X1 [K22668]
IL22 (101273668): interleukin-22 [K05445]
IL26 (101283183): interleukin-26 [K05446]
101280138: interferon lambda-3-like [K22669]
125962636: interferon lambda-3-like [K22669]
101286075: LOW QUALITY PROTEIN: interferon lambda-1-like [K05447]
101279894: LOW QUALITY PROTEIN: interferon lambda-1 [K05447]
101274041: interferon alpha-1-like [K05414]
101275016: interferon alpha-1-like [K05414]
101275275: interferon alpha-1-like [K05414]
101287367: interferon alpha-3-like [K05414]
125964698: interferon alpha-1-like [K05414]
125964699: interferon alpha-1-like [K05414]
125964701: interferon alpha-3-like [K05414]
125964702: interferon alpha-3-like [K05414]
125964703: interferon alpha-3-like [K05414]
IFNB1 (101289058): interferon beta [K05415]
101273784: interferon omega-1-like [K05440]
101275530: interferon omega-1-like [K05440]
125964694: interferon omega-1-like [K05440]
125964695: interferon omega-1-like [K05440]
125964696: interferon omega-1-like [K05440]
125964697: interferon omega-1-like [K05440]
125964710: interferon omega-1-like [K05440]
IFNK (101280667): interferon kappa [K05441]
IFNE (101275774): interferon epsilon [K05442]
IFNG (101282933): interferon gamma [K04687]
IL1A (101272616): interleukin-1 alpha isoform X1 [K04383]
IL1B (101284892): interleukin-1 beta isoform X2 [K04519]
IL1RN (101284384): interleukin-1 receptor antagonist protein isoform X1 [K05481]
IL36RN (101284641): interleukin-36 receptor antagonist protein isoform X1 [K05483]
IL36B (101269363): LOW QUALITY PROTEIN: interleukin-36 beta [K05486]
IL36G (101269610): interleukin-36 gamma isoform X1 [K05487]
105748873: LOW QUALITY PROTEIN: uncharacterized protein LOC105748873 [K05488]
105748874: interleukin-37-like [K05485]
IL18 (101271274): interleukin-18 isoform X1 [K05482]
IL33 (101277857): interleukin-33 [K12967]
IL17A (101272667): interleukin-17A [K05489]
IL17F (101277325): interleukin-17F [K05494]
IL17B (101275375): interleukin-17B [K05490]
IL17C (101272291): interleukin-17C isoform X2 [K05491]
IL17D (117197461): interleukin-17D [K05492]
IL25 (105748709): interleukin-25 [K05493]
IL16 (101282497): pro-interleukin-16 isoform X3 [K22628]
105748024: LOW QUALITY PROTEIN: uncharacterized protein LOC105748024 [K22632]
IL34 (101279222): interleukin-34 isoform X2 [K22633]
CSF1 (101278934): macrophage colony-stimulating factor 1 isoform X1 [K05453]
TNF (101269870): tumor necrosis factor [K03156]
LTA (101270123): lymphotoxin-alpha [K05468]
LTB (101269617): lymphotoxin-beta isoform X4 [K03157]
TNFSF14 (101280766): tumor necrosis factor ligand superfamily member 14 isoform X1 [K05477]
FASLG (101272436): tumor necrosis factor ligand superfamily member 6 [K04389]
TNFSF15 (101285079): tumor necrosis factor ligand superfamily member 15 isoform X1 [K05478]
TNFSF10 (101282902): tumor necrosis factor ligand superfamily member 10 isoform X2 [K04721]
EDA (101270545): ectodysplasin-A isoform X6 [K05480]
NGF (101277874): beta-nerve growth factor [K02582]
TNFSF11 (101284929): tumor necrosis factor ligand superfamily member 11 [K05473]
TNFSF12 (101288715): tumor necrosis factor ligand superfamily member 12 isoform X1 [K05474]
CD70 (101286816): CD70 antigen isoform X2 [K05470]
TNFSF8 (101284821): tumor necrosis factor ligand superfamily member 8 [K05471]
CD40LG (101274859): CD40 ligand [K03161]
TNFSF9 (101286299): tumor necrosis factor ligand superfamily member 9 [K05472]
TNFSF4 (101272939): tumor necrosis factor ligand superfamily member 4 isoform X2 [K05469]
TNFSF18 (101272680): tumor necrosis factor ligand superfamily member 18 isoform X1 [K05479]
TNFSF13 (105747709): tumor necrosis factor ligand superfamily member 13 isoform X3 [K05475]
TNFSF13B (101280750): tumor necrosis factor ligand superfamily member 13B [K05476]
TGFB1 (101286197): transforming growth factor beta-1 proprotein isoform X2 [K13375]
TGFB2 (101276254): transforming growth factor beta-2 proprotein isoform X1 [K13376]
TGFB3 (101289027): transforming growth factor beta-3 proprotein [K13377]
GDF15 (101278917): growth/differentiation factor 15 [K05504]
GDF2 (101282384): growth/differentiation factor 2 [K05503]
BMP10 (101274612): bone morphogenetic protein 10 [K22670]
INHA (101279089): inhibin alpha chain [K05500]
BMP3 (101280427): bone morphogenetic protein 3 [K05496]
GDF10 (101282138): growth/differentiation factor 10 [K22674]
GDF11 (101288485): growth/differentiation factor 11 isoform X1 [K22679]
MSTN (101270228): growth/differentiation factor 8 [K05497]
INHBA (101273061): inhibin beta A chain [K04667]
INHBB (101279483): inhibin beta B chain [K22687]
GDF1 (101280926): embryonic growth/differentiation factor 1 [K05495]
GDF3 (101273040): growth/differentiation factor 3 [K22672]
NODAL (101289673): nodal homolog [K04666]
GDF9 (101271133): growth/differentiation factor 9 isoform X1 [K22673]
INHBC (101276532): inhibin beta C chain [K22688]
INHBE (101276778): inhibin beta E chain [K22689]
AMH (101280977): muellerian-inhibiting factor [K04665]
BMP2 (101269813): bone morphogenetic protein 2 [K21283]
BMP4 (101278431): bone morphogenetic protein 4 [K04662]
GDF5 (101285606): growth/differentiation factor 5 [K04664]
GDF6 (101283244): growth/differentiation factor 6 [K20012]
GDF7 (101281504): growth/differentiation factor 7 [K20013]
BMP15 (101278021): bone morphogenetic protein 15 [K05498]
BMP5 (101271997): bone morphogenetic protein 5 [K04663]
BMP6 (101284701): bone morphogenetic protein 6 [K16620]
BMP7 (101283186): bone morphogenetic protein 7 isoform X2 [K16621]
BMP8A (101287790): bone morphogenetic protein 8A [K16622]
105747843: bone morphogenetic protein 8B [K16622]
CCR8 (101286817): LOW QUALITY PROTEIN: C-C chemokine receptor type 8 [K04183]
CCR9 (101272648): C-C chemokine receptor type 9 [K04184]
ACKR4 (101273095): atypical chemokine receptor 4 [K04186]
CCR7 (101271312): C-C chemokine receptor type 7 [K04182]
CCR4 (101271544): C-C chemokine receptor type 4 [K04179]
CCR3 (101273922): C-C chemokine receptor type 3 [K04178]
101274157: C-C chemokine receptor type 2 isoform X1 [K04177]
101273680: C-C chemokine receptor type 1 [K04176]
CCR10 (101285232): C-C chemokine receptor type 10 [K04185]
CCR6 (101273141): C-C chemokine receptor type 6 [K04181]
101272048: C-X-C chemokine receptor type 2 [K04175]
CXCR2 (101272299): C-X-C chemokine receptor type 2 isoform X1 [K05050]
CXCR3 (101282664): C-X-C chemokine receptor type 3 isoform X1 [K04188]
CXCR5 (101275689): C-X-C chemokine receptor type 5 [K04190]
CXCR4 (101270504): C-X-C chemokine receptor type 4 [K04189]
ACKR3 (101274469): atypical chemokine receptor 3 [K04304]
CXCR6 (101273163): C-X-C chemokine receptor type 6 [K04191]
XCR1 (101273427): chemokine XC receptor 1 [K04193]
CX3CR1 (101286558): CX3C chemokine receptor 1 [K04192]
IL2RA (101275717): interleukin-2 receptor subunit alpha isoform X3 [K05068]
IL2RB (101271954): interleukin-2 receptor subunit beta isoform X1 [K05069]
IL2RG (101286718): cytokine receptor common subunit gamma isoform X1 [K05070]
IL4R (101281237): interleukin-4 receptor subunit alpha isoform X2 [K05071]
IL7R (101275057): interleukin-7 receptor subunit alpha [K05072]
101282073: interleukin-9 receptor isoform X3 [K05073]
IL15RA (101283027): interleukin-15 receptor subunit alpha isoform X1 [K05074]
IL21R (101281486): interleukin-21 receptor [K05075]
CRLF2 (101281227): cytokine receptor-like factor 2 [K05078]
IL3RA (105748918): interleukin-3 receptor subunit alpha isoform X1 [K04737]
CSF2RB (101271456): cytokine receptor common subunit beta [K04738]
IL5RA (101277768): interleukin-5 receptor subunit alpha [K05067]
CSF2RA (101280976): granulocyte-macrophage colony-stimulating factor receptor subunit alpha isoform X1 [K05066]
IL13RA1 (101284340): interleukin-13 receptor subunit alpha-1 isoform X1 [K05076]
IL13RA2 (101287349): interleukin-13 receptor subunit alpha-2 [K05077]
EPOR (101286556): erythropoietin receptor [K05079]
GHR (101284890): growth hormone receptor isoform X1 [K05080]
PRLR (101275316): prolactin receptor isoform X2 [K05081]
MPL (101270019): thrombopoietin receptor [K05082]
CSF3R (101275322): granulocyte colony-stimulating factor receptor isoform X1 [K05061]
LEPR (101276633): leptin receptor isoform X1 [K05062]
IL6R (101274728): interleukin-6 receptor subunit alpha isoform X5 [K05055]
IL6ST (101287401): interleukin-6 receptor subunit beta isoform X1 [K05060]
IL11RA (101272521): interleukin-11 receptor subunit alpha isoform X3 [K05056]
IL12RB1 (101281920): interleukin-12 receptor subunit beta-1 isoform X3 [K05063]
IL12RB2 (101283273): interleukin-12 receptor subunit beta-2 [K05064]
IL23R (101283690): interleukin-23 receptor [K05065]
IL27RA (101273552): interleukin-27 receptor subunit alpha isoform X1 [K19598]
IL31RA (101277355): LOW QUALITY PROTEIN: interleukin-31 receptor subunit alpha [K22630]
CNTFR (101270054): ciliary neurotrophic factor receptor subunit alpha [K05059]
LIFR (101269284): leukemia inhibitory factor receptor [K05058]
OSMR (101290362): oncostatin-M-specific receptor subunit beta isoform X1 [K05057]
IL10RA (101281088): interleukin-10 receptor subunit alpha isoform X1 [K05134]
IL10RB (101283710): interleukin-10 receptor subunit beta isoform X1 [K05135]
IL20RA (101276303): interleukin-20 receptor subunit alpha isoform X2 [K05136]
IL20RB (101278501): interleukin-20 receptor subunit beta isoform X1 [K05137]
IL22RA1 (101288886): interleukin-22 receptor subunit alpha-1 isoform X2 [K05138]
IFNLR1 (101288460): interferon lambda receptor 1 isoform X1 [K05140]
IFNAR1 (101284215): interferon alpha/beta receptor 1 [K05130]
IFNAR2 (101283958): interferon alpha/beta receptor 2 isoform X1 [K05131]
IFNGR1 (101276054): interferon gamma receptor 1 [K05132]
IFNGR2 (101279441): interferon gamma receptor 2 isoform X1 [K05133]
IL1R1 (101277609): interleukin-1 receptor type 1 isoform X1 [K04386]
IL1RAP (101285541): interleukin-1 receptor accessory protein isoform X1 [K04723]
IL1R2 (101276960): interleukin-1 receptor type 2 isoform X2 [K04387]
IL36R (101276455): interleukin-1 receptor-like 2 isoform X5 [K05172]
IL18R1 (101275947): interleukin-18 receptor 1 isoform X1 [K05173]
IL18RAP (101277121): interleukin-18 receptor accessory protein isoform X2 [K05174]
IL33R (101276195): interleukin-1 receptor-like 1 isoform X4 [K05171]
IL17RA (101276492): interleukin-17 receptor A isoform X3 [K05164]
IL17RC (101271036): interleukin-17 receptor C isoform X10 [K05166]
IL17RB (101284987): LOW QUALITY PROTEIN: interleukin-17 receptor B [K05165]
IL17RE (101278982): interleukin-17 receptor E isoform X5 [K05168]
CD4 (101285114): T-cell surface glycoprotein CD4 [K06454]
CSF1R (101273049): macrophage colony-stimulating factor 1 receptor isoform X1 [K05090; EC 2.7.10.1]
TNFRSF1A (101282502): tumor necrosis factor receptor superfamily member 1A [K03158]
TNFRSF1B (101289721): tumor necrosis factor receptor superfamily member 1B isoform X2 [K05141]
LTBR (101278832): tumor necrosis factor receptor superfamily member 3 [K03159]
TNFRSF6B (101274879): tumor necrosis factor receptor superfamily member 6B [K05143]
FAS (101284022): tumor necrosis factor receptor superfamily member 6 isoform X5 [K04390]
TNFRSF25 (101281904): tumor necrosis factor receptor superfamily member 25 isoform X1 [K05160]
101271509: tumor necrosis factor receptor superfamily member 10A isoform X9 [K04722]
TNFRSF21 (101272846): tumor necrosis factor receptor superfamily member 21 isoform X2 [K05157]
EDAR (101272121): LOW QUALITY PROTEIN: tumor necrosis factor receptor superfamily member EDAR [K05162]
EDA2R (101284101): tumor necrosis factor receptor superfamily member 27 isoform X1 [K05163]
NGFR (101283550): tumor necrosis factor receptor superfamily member 16 [K02583]
TNFRSF11B (101285576): tumor necrosis factor receptor superfamily member 11B [K05148]
TNFRSF11A (101270027): tumor necrosis factor receptor superfamily member 11A isoform X1 [K05147]
TNFRSF12A (101288565): tumor necrosis factor receptor superfamily member 12A [K05149]
CD27 (101282756): CD27 antigen isoform X1 [K05144]
TNFRSF8 (101285445): tumor necrosis factor receptor superfamily member 8 [K05145]
CD40 (101278975): tumor necrosis factor receptor superfamily member 5 isoform X2 [K03160]
TNFRSF9 (101275006): tumor necrosis factor receptor superfamily member 9 [K05146]
TNFRSF4 (101276258): tumor necrosis factor receptor superfamily member 4 isoform X2 [K05142]
TNFRSF18 (101276012): tumor necrosis factor receptor superfamily member 18 [K05154]
TNFRSF17 (101290457): tumor necrosis factor receptor superfamily member 17 isoform X1 [K05153]
TNFRSF13B (101271339): tumor necrosis factor receptor superfamily member 13B isoform X2 [K05150]
TNFRSF13C (101276202): tumor necrosis factor receptor superfamily member 13C isoform X2 [K05151]
TNFRSF19 (101269175): tumor necrosis factor receptor superfamily member 19 isoform X3 [K05155]
RELT (101273045): tumor necrosis factor receptor superfamily member 19L isoform X2 [K05156]
RELL2 (101280686): RELT-like protein 2 isoform X1 [K26541]
RELL1 (101279117): RELT-like protein 1 [K26541]
TGFBR1 (101287555): TGF-beta receptor type-1 isoform X2 [K04674; EC 2.7.11.30]
TGFBR2 (101289351): TGF-beta receptor type-2 isoform X1 [K04388; EC 2.7.11.30]
ACVRL1 (101274526): serine/threonine-protein kinase receptor R3 isoform X1 [K13594; EC 2.7.11.30]
ACVR2A (101283151): activin receptor type-2A isoform X1 [K04670; EC 2.7.11.30]
BMPR2 (101276638): bone morphogenetic protein receptor type-2 isoform X1 [K04671; EC 2.7.11.30]
ACVR2B (101277282): activin receptor type-2B isoform X2 [K13596; EC 2.7.11.30]
ACVR1B (101273958): activin receptor type-1B isoform X8 [K13567; EC 2.7.11.30]
ACVR1C (101286390): activin receptor type-1C [K13568; EC 2.7.11.30]
ACVR1 (101285877): activin receptor type-1 isoform X2 [K04675; EC 2.7.11.30]
AMHR2 (101284253): anti-Muellerian hormone type-2 receptor [K04672; EC 2.7.11.30]
BMPR1A (101283235): bone morphogenetic protein receptor type-1A [K04673; EC 2.7.11.30]
BMPR1B (101287667): bone morphogenetic protein receptor type-1B isoform X1 [K13578; EC 2.7.11.30]
